Organism: Amazona aestiva. Proteins placed by automatic annotation (unreviewed entries).

Sub-pathway: S-adenosyl-L-methionine from L-methionine
Step 1 of 1: methionine adenosyltransferase (EC 2.5.1.6). Genes: AAES_156511 (A0A0Q3QN04), AAES_49542 (A0A0Q3RFD1)
  L-methionine + ATP + H2O = S-adenosyl-L-methionine + phosphate + diphosphate [RHEA:21080]

Pathway: S-adenosyl-L-methionine biosynthesis (amino-acid biosynthesis) in Amazona aestiva.
